A KEGG organism pathway
Organism: Francisella persica (Prokaryotes > Bacteria > other Gammaproteobacteria > Francisella)
Projected from a reference pathway through KEGG orthologs, so not all of it need apply to this organism.

Reaction sequence 1 (genes listed for only part of it):
(1) Chorismate <=> 4-Hydroxybenzoate. 4-Hydroxybenzoate + Pyruvate <=> Chorismate (R01302, EC 4.1.3.40). Catalysed by chorismate lyase: ACH24_04855.
(2) 4-Hydroxybenzoate + all-trans-Polyprenyl diphosphate => 4-Hydroxy-3-polyprenylbenzoate. all-trans-Polyprenyl diphosphate + 4-Hydroxybenzoate <=> 4-Hydroxy-3-polyprenylbenzoate + Diphosphate (R05000, EC 2.5.1.39). Catalysed by 4-hydroxybenzoate polyprenyltransferase: ACH24_04860.
(3) 4-Hydroxy-3-polyprenylbenzoate => 2-Polyprenylphenol. Reaction R04985. No gene is listed for this step.
(4) 2-Polyprenylphenol => 2-Polyprenyl-6-hydroxyphenol. 2-Polyprenylphenol + NADPH + H+ + Oxygen <=> 2-Polyprenyl-6-hydroxyphenol + NADP+ + H2O (R08768, EC 1.14.13.240). Catalysed by 2-polyprenylphenol 6-hydroxylase: ACH24_04160.
(5) 2-Polyprenyl-6-hydroxyphenol => 2-Polyprenyl-6-methoxyphenol. 2-Polyprenyl-6-hydroxyphenol + S-Adenosyl-L-methionine <=> 2-Polyprenyl-6-methoxyphenol + S-Adenosyl-L-homocysteine (R08769, EC 2.1.1.222). Catalysed by 2-polyprenyl-6-hydroxyphenyl methylase / 3-demethylubiquinone-9 3-methyltransferase: ACH24_05030.
(6) 2-Polyprenyl-6-methoxyphenol => 2-Methoxy-6-all-trans-polyprenyl-1,4-benzoquinol. 2-Polyprenyl-6-methoxyphenol + Oxygen <=> 2-Methoxy-6-all-trans-polyprenyl-1,4-benzoquinol + H2O (R12658, EC 1.14.13.-). Catalysed by 2-octaprenyl-6-methoxyphenol hydroxylase: ACH24_04165.
(7) 2-Methoxy-6-all-trans-polyprenyl-1,4-benzoquinol => 5-Methoxy-2-methyl-3-(all-trans-polyprenyl)benzene-1,4-diol. S-Adenosyl-L-methionine + 2-Methoxy-6-all-trans-polyprenyl-1,4-benzoquinol <=> S-Adenosyl-L-homocysteine + 5-Methoxy-2-methyl-3-(all-trans-polyprenyl)benzene-1,4-diol (R09737, EC 2.1.1.201). Catalysed by demethylmenaquinone methyltransferase / 2-methoxy-6-polyprenyl-1,4-benzoquinol methylase: ubiE (ACH24_04530).
(8) 5-Methoxy-2-methyl-3-(all-trans-polyprenyl)benzene-1,4-diol => 3-Demethylubiquinol. 5-Methoxy-2-methyl-3-(all-trans-polyprenyl)benzene-1,4-diol + Reduced acceptor + Oxygen <=> 3-Demethylubiquinol + Acceptor + H2O (R12067, EC 1.14.99.60). Catalysed by 3-demethoxyubiquinol 3-hydroxylase: ACH24_02630.
(9) 3-Demethylubiquinol => Ubiquinol. S-Adenosyl-L-methionine + 3-Demethylubiquinol <=> S-Adenosyl-L-homocysteine + Ubiquinol (R12657, EC 2.1.1.64). Catalysed by 2-polyprenyl-6-hydroxyphenyl methylase / 3-demethylubiquinone-9 3-methyltransferase: ACH24_05030.

Further reactions:
  Demethylmenaquinol => Menaquinol. Demethylmenaquinol + S-Adenosyl-L-methionine <=> Menaquinol + S-Adenosyl-L-homocysteine (R09736, EC 2.1.1.163). Catalysed by demethylmenaquinone methyltransferase / 2-methoxy-6-polyprenyl-1,4-benzoquinol methylase: ubiE.
  6-Amino-6-deoxyfutalosine => Dehypoxanthine futalosine. 6-Amino-6-deoxyfutalosine + H2O <=> Dehypoxanthine futalosine + Adenine (R10668, EC 3.2.2.30). Catalysed by adenosylhomocysteine/aminodeoxyfutalosine nucleosidase: ACH24_01450.
  Phylloquinone => Phylloquinol. Phylloquinone + NADH + H+ <=> Phylloquinol + NAD+ (R03816, EC 1.6.5.2). Catalysed by NAD(P)H dehydrogenase (quinone): ACH24_05590.
  Links 2-Polyprenyl-3-methyl-6-methoxy-1,4-benzoquinone and 2-Polyprenyl-3-methyl-5-hydroxy-6-methoxy-1,4-benzoquinone. 2-Polyprenyl-3-methyl-6-methoxy-1,4-benzoquinone + Reduced acceptor + Oxygen <=> 2-Polyprenyl-3-methyl-5-hydroxy-6-methoxy-1,4-benzoquinone + Acceptor + H2O (R08775, EC 1.14.13.-). Catalysed by 3-demethoxyubiquinol 3-hydroxylase: ACH24_02630.
  Menaquinone => Menaquinol. Menaquinone + H+ + NADH <=> Menaquinol + NAD+ (R02964, EC 1.6.5.2). Catalysed by NAD(P)H dehydrogenase (quinone): ACH24_05590.
  2-Polyprenyl-6-methoxyphenol + Oxygen <=> 2-Polyprenyl-6-methoxy-1,4-benzoquinone + H2O (R08773, EC 1.14.13.-). Catalysed by 2-octaprenyl-6-methoxyphenol hydroxylase: ACH24_04165.
  2-Polyprenyl-6-methoxy-1,4-benzoquinone + S-Adenosyl-L-methionine <=> 2-Polyprenyl-3-methyl-6-methoxy-1,4-benzoquinone + S-Adenosyl-L-homocysteine (R08774). Catalysed by demethylmenaquinone methyltransferase / 2-methoxy-6-polyprenyl-1,4-benzoquinol methylase: ubiE.

This pathway is Ubiquinone and other terpenoid-quinone biosynthesis - Francisella persica.
KEGG pathway fper00130
Class: Metabolism > Metabolism of cofactors and vitamins
